Pyrimidine catabolism in Haemophilus paraphrohaemolyticus CCUG 3718
Subsystem of AGORA2 Haemophilus paraphrohaemolyticus CCUG 3718, a genome-scale metabolic model of Haemophilus paraphrohaemolyticus CCUG 3718, version 2.01. It holds 7 reactions and 5 genes.
Reactions are grouped by the subsystem they have in other AGORA2 strains.

1. Cytosine Deaminase (CSND), EC 3.5.4.1
   cytosine + Water + proton -> Ammonium + uracil  (cytoplasm)
   Genes: B0184_RS04725
   Rhea 20608; KEGG R00974; MetaNetX MNXR96927

2. Pyrimidine-Nucleoside Phosphorylase (Uracil) (PYNP2r), EC 2.4.2.2, 2.4.2.3
   hydrogenphosphate + Uridine <-> alpha-D-Ribose 1-phosphate + uracil  (cytoplasm)
   Genes: B0184_RS06420
   Rhea 24391; KEGG R01876; MetaNetX MNXR103377

3. Cytidine Deaminase (CYTD), EC 3.5.4.5
   Cytidine + Water + proton -> Ammonium + Uridine  (cytoplasm)
   Genes: B0184_RS06590
   Rhea 16072; KEGG R01878; MetaNetX MNXR97039

4. Deoxycytidine Deaminase (DCYTD), EC 3.5.4.5
   Deoxycytidine + Water + proton -> Deoxyuridine + Ammonium  (cytoplasm)
   Genes: B0184_RS06590
   Rhea 13436; KEGG R02485; MetaNetX MNXR97207

5. DUTP Diphosphatase (DUTPDP), EC 3.6.1.-, 3.6.1.23, 3.6.1.9
   dUTP + Water -> dUMP + proton + Diphosphate  (cytoplasm)
   Genes: B0184_RS04395
   Rhea 10251; KEGG R02100; MetaNetX MNXR97822

6. 5-Nucleotidase (dUMP) (NTD1), EC 3.1.3.5, 3.1.3.89
   dUMP + Water -> Deoxyuridine + hydrogenphosphate  (cytoplasm)
   Genes: B0184_RS00015
   Rhea 29358; KEGG R02102; MetaNetX MNXR102028

7. 5-Methylcytosine aminohydrolase (MCSNAH1r), EC 3.5.4.1
   5-Methylcytosine + Water + proton -> Ammonium + Thymine  (cytoplasm)
   Genes: B0184_RS04725
   MetaNetX MNXR83288